Organism: Natranaerovirga pectinivora. Proteins placed by automatic annotation (unreviewed entries).

Sub-pathway: 1-deoxy-D-xylulose 5-phosphate from D-glyceraldehyde 3-phosphate and pyruvate
Step 1 of 1: 1-deoxy-D-xylulose-5-phosphate synthase (EC 2.2.1.7). Genes: dxs (EDC18_101222, A0A4R3MUG0)
  D-glyceraldehyde 3-phosphate + pyruvate + H(+) = 1-deoxy-D-xylulose 5-phosphate + CO2 [RHEA:12605]

Pathway: 1-deoxy-D-xylulose 5-phosphate biosynthesis (metabolic intermediate biosynthesis) in Natranaerovirga pectinivora.
